Ethylene biosynthesis from methionine

Organism: Amborella trichopoda
Source: Plant Reactome R-ATR-1119334; GO: ethylene biosynthetic process (GO:0009693)

Inferred computationally, by protein orthology, from the curated rice pathway; names of forms and residue numbers follow that pathway's proteins.

Parent pathway: Ethylene biosynthesis and signaling

Steps in order:

(1) Methionine adenosyltransferase
Equation: L-Met + ATP + H2O -> AdoMet + Pi + PPi
Location: cytosol
Catalysed by: SAM-2, methionine adenosyltransferase activity (EC 2.5.1.6)
Where:
  L-Met = L-methionine zwitterion
  AdoMet = S-adenosyl-L-methionine zwitterion
Follows, from another pathway: 5-methyltetrahydropteroyltriglutamate--homocysteine S-methyltransferase (in S-adenosyl-L-methionine cycle)
Next: step 2

(2) 1-aminocyclopropane-1-carboxylate synthase
Equation: AdoMet -> 5'-methylthioadenosine + 1-aminocyclopropane-1-carboxylate
Location: cytosol
Catalysed by: aminocyclopropane carboxylate synthetase, 1-aminocyclopropane-1-carboxylate synthase activity (EC 4.4.1.14)
Where:
  5'-methylthioadenosine = 5'-S-methyl-5'-thioadenosine
  1-aminocyclopropane-1-carboxylate = 1-aminocyclopropanecarboxylic acid
  aminocyclopropane carboxylate synthetase = any of LOC18424527, AMTR_s00036p00235090, LOC18445561
Next: step 3
Leads on, in another pathway, to: Methylthioadenosine nucleosidase (in Methionine salvage pathway)

(3) 1-aminocyclopropane-1-carboxylate oxidase
Equation: 1-aminocyclopropane-1-carboxylate + AscH- + O2 -> CO2 + H2O + L-dehydro-ascorbate + ethylene + HCN
Location: cytosol
Catalysed by: EFE, 1-aminocyclopropane-1-carboxylate oxidase activity (EC 1.14.17.4)
Where:
  AscH- = L-ascorbate
  ethylene = ethene
  HCN = hydrogen cyanide

Genes (5): AMTR_s00036p00235090, EFE, LOC18424527, LOC18445561, SAM-2